A KEGG organism pathway
Organism: Desulfobaculum bizertense (Prokaryotes > Bacteria > Thermodesulfobacteriota > Desulfobaculum)
Derived from the reference map by orthology, which does not show that the pathway is active here.

Interactions and regulation (reference wiring, genes placed by orthology)
* thiS activates thiF/LWC08_12450 [thiF].

Genes
* nifS (LWC08_10050): cysteine desulfurase NifS [K04487; EC 2.8.1.7]
* mnmA (LWC08_07685): tRNA 2-thiouridine(34) synthase MnmA [K00566; EC 2.8.1.13]
* moaA (LWC08_07110): GTP 3',8-cyclase MoaA [K03639; EC 4.1.99.22]
* moaC (LWC08_05825): cyclic pyranopterin monophosphate synthase MoaC [K03637; EC 4.6.1.17]
* thiS (LWC08_13550): sulfur carrier protein ThiS [K03154]
* LWC08_12450: ThiF family adenylyltransferase [K03148; EC 2.7.7.73]
* thiF (LWC08_13535): sulfur carrier protein ThiS adenylyltransferase ThiF [K03148; EC 2.7.7.73]

This pathway is Sulfur relay system - Desulfobaculum bizertense.
KEGG pathway pbiz04122
Class: Genetic Information Processing > Folding, sorting and degradation
